Starch and sucrose metabolism in Parafilimonas terrae DSM 28286
Subsystem of EMBL GEMs Parafilimonas terrae DSM 28286, a genome-scale metabolic model of Parafilimonas terrae DSM 28286. It holds 3 reactions and 4 genes.
The model file names no subsystems; reactions are grouped by the subsystem or pathway that their identifiers have in BiGG, VMH, KEGG or MetaCyc, so a group may be only a fragment of its pathway.

1. Beta-glucosidase, EC 3.2.1.74
   H2O + Cellobiose -> 2 D-Glucose  (cytosol)
   Genes: WP_090662670.1

2. Alpha glucosidase, EC 3.2.1.20
   H2O + Maltose -> 2 D-Glucose  (cytosol)
   Genes: WP_090657643.1 or WP_090659976.1

3. Alpha,alpha-trehalase, EC 3.2.1.28
   H2O + Trehalose -> 2 D-Glucose  (extracellular space)
   Genes: WP_090653635.1

Genes: WP_090662670.1, WP_090657643.1, WP_090659976.1, WP_090653635.1